Lipid metabolism > fatty acid biosynthesis > citrate shuttle > MPC pyruvate carrier complex > component MPC2
Pisum sativum, MapMan bin assignment (PLAZA 5.0)

Identifier: 5.1.1.5.2
Parent bin: Lipid metabolism > fatty acid biosynthesis > citrate shuttle > MPC pyruvate carrier complex

Genes assigned to this bin (2):
- Psat1g177040
- Psat1g177120
